Aminoacyl-tRNA biosynthesis - Desulfosporosinus acidiphilus
KEGG pathway dai00970
Organism: Desulfosporosinus acidiphilus (Prokaryotes > Bacteria > Clostridia > Desulfosporosinus)
Projected from a reference pathway through KEGG orthologs, so not all of it need apply to this organism.
Class: Genetic Information Processing > Translation

Reactions
  L-Tyrosine => L-Tyrosyl-tRNA(Tyr). ATP + L-Tyrosine + tRNA(Tyr) <=> AMP + Diphosphate + L-Tyrosyl-tRNA(Tyr) (R02918, EC 6.1.1.1). Catalysed by tyrosyl-tRNA synthetase: Desaci_0162.
  L-Alanine => L-Alanyl-tRNA. ATP + L-Alanine + tRNA(Ala) <=> AMP + Diphosphate + L-Alanyl-tRNA (R03038, EC 6.1.1.7). Catalysed by alanyl-tRNA synthetase: Desaci_3454.
  L-Arginine => L-Arginyl-tRNA(Arg). ATP + L-Arginine + tRNA(Arg) <=> AMP + Diphosphate + L-Arginyl-tRNA(Arg) (R03646, EC 6.1.1.19). Catalysed by arginyl-tRNA synthetase: Desaci_4655.
  L-Asparagine => L-Asparaginyl-tRNA(Asn). ATP + L-Asparagine + tRNA(Asn) <=> AMP + Diphosphate + L-Asparaginyl-tRNA(Asn) (R03648, EC 6.1.1.22). Catalysed by asparaginyl-tRNA synthetase: Desaci_1200.
  L-Asparaginyl-tRNA(Asn) => L-Aspartyl-tRNA(Asn). L-Asparaginyl-tRNA(Asn) + L-Glutamate + Orthophosphate + ADP <=> L-Aspartyl-tRNA(Asn) + L-Glutamine + ATP + H2O (R04212, EC 6.3.5.6). Catalysed by aspartyl-tRNA(Asn)/glutamyl-tRNA(Gln) amidotransferase subunit A: Desaci_1213; aspartyl-tRNA(Asn)/glutamyl-tRNA(Gln) amidotransferase subunit B: Desaci_1214; aspartyl-tRNA(Asn)/glutamyl-tRNA(Gln) amidotransferase subunit C: Desaci_1212.
  L-Cysteine => L-Cysteinyl-tRNA(Cys). ATP + L-Cysteine + tRNA(Cys) <=> AMP + Diphosphate + L-Cysteinyl-tRNA(Cys) (R03650, EC 6.1.1.16). Catalysed by cysteinyl-tRNA synthetase: Desaci_0469.
  L-Glutamine => Glutaminyl-tRNA. ATP + L-Glutamine + tRNA(Gln) <=> AMP + Diphosphate + Glutaminyl-tRNA (R03652, EC 6.1.1.18). Catalysed by glutaminyl-tRNA synthetase: Desaci_4662.
  Glutaminyl-tRNA => L-Glutamyl-tRNA(Gln). Glutaminyl-tRNA + L-Glutamate + Orthophosphate + ADP <=> L-Glutamyl-tRNA(Gln) + L-Glutamine + ATP + H2O (R03905, EC 6.3.5.7). Catalysed by aspartyl-tRNA(Asn)/glutamyl-tRNA(Gln) amidotransferase subunit A: Desaci_1213; aspartyl-tRNA(Asn)/glutamyl-tRNA(Gln) amidotransferase subunit B: Desaci_1214; aspartyl-tRNA(Asn)/glutamyl-tRNA(Gln) amidotransferase subunit C: Desaci_1212.
  Glycine => Glycyl-tRNA(Gly). ATP + Glycine + tRNA(Gly) <=> AMP + Diphosphate + Glycyl-tRNA(Gly) (R03654, EC 6.1.1.14). Catalysed by glycyl-tRNA synthetase alpha chain: Desaci_3993; glycyl-tRNA synthetase beta chain: Desaci_3992.
  L-Histidine => L-Histidyl-tRNA(His). ATP + L-Histidine + tRNA(His) <=> AMP + Diphosphate + L-Histidyl-tRNA(His) (R03655, EC 6.1.1.21). Catalysed by histidyl-tRNA synthetase: Desaci_3467.
  L-Isoleucine => L-Isoleucyl-tRNA(Ile). ATP + L-Isoleucine + tRNA(Ile) <=> AMP + Diphosphate + L-Isoleucyl-tRNA(Ile) (R03656, EC 6.1.1.5). Catalysed by isoleucyl-tRNA synthetase: Desaci_0433.
  L-Leucine => L-Leucyl-tRNA. ATP + L-Leucine + tRNA(Leu) <=> AMP + Diphosphate + L-Leucyl-tRNA (R03657, EC 6.1.1.4). Catalysed by leucyl-tRNA synthetase: Desaci_4049.
  L-Lysine => L-Lysyl-tRNA. ATP + L-Lysine + tRNA(Lys) <=> AMP + Diphosphate + L-Lysyl-tRNA (R03658, EC 6.1.1.6). Catalysed by lysyl-tRNA synthetase, class II: Desaci_0093.
  L-Methionine => L-Methionyl-tRNA. ATP + L-Methionine + tRNA(Met) <=> AMP + Diphosphate + L-Methionyl-tRNA (R03659, EC 6.1.1.10). Catalysed by methionyl-tRNA synthetase: Desaci_0036.
  L-Methionyl-tRNA + 10-Formyltetrahydrofolate <=> Tetrahydrofolate + N-Formylmethionyl-tRNA (R03940, EC 2.1.2.9). Catalysed by methionyl-tRNA formyltransferase: Desaci_3687.
  L-Phenylalanine => L-Phenylalanyl-tRNA(Phe). ATP + L-Phenylalanine + tRNA(Phe) <=> AMP + Diphosphate + L-Phenylalanyl-tRNA(Phe) (R03660, EC 6.1.1.20). Catalysed by phenylalanyl-tRNA synthetase alpha chain: Desaci_0156; phenylalanyl-tRNA synthetase beta chain: Desaci_0157.
  L-Proline => L-Prolyl-tRNA(Pro). ATP + L-Proline + tRNA(Pro) <=> AMP + Diphosphate + L-Prolyl-tRNA(Pro) (R03661, EC 6.1.1.15). Catalysed by prolyl-tRNA synthetase: Desaci_3549.
  L-Serine => L-Seryl-tRNA(Ser). ATP + L-Serine + tRNA(Ser) <=> AMP + Diphosphate + L-Seryl-tRNA(Ser) (R03662, EC 6.1.1.11). Catalysed by seryl-tRNA synthetase: Desaci_0010.
  L-Threonine => L-Threonyl-tRNA(Thr). ATP + L-Threonine + tRNA(Thr) <=> AMP + Diphosphate + L-Threonyl-tRNA(Thr) (R03663, EC 6.1.1.3). Catalysed by threonyl-tRNA synthetase: Desaci_0150.
  L-Tryptophan => L-Tryptophanyl-tRNA(Trp). ATP + L-Tryptophan + tRNA(Trp) <=> AMP + Diphosphate + L-Tryptophanyl-tRNA(Trp) (R03664, EC 6.1.1.2). Catalysed by tryptophanyl-tRNA synthetase: Desaci_3290.
  L-Valine => L-Valyl-tRNA(Val). ATP + L-Valine + tRNA(Val) <=> AMP + Diphosphate + L-Valyl-tRNA(Val) (R03665, EC 6.1.1.9). Catalysed by valyl-tRNA synthetase: Desaci_4325.
  L-Aspartate => L-Aspartyl-tRNA(Asp). tRNA(Asp) + L-Aspartate + ATP <=> L-Aspartyl-tRNA(Asp) + Diphosphate + AMP (R05577, EC 6.1.1.12). Catalysed by aspartyl-tRNA synthetase: Desaci_3466.
  L-Serine => L-Seryl-tRNA(Sec). ATP + L-Serine + tRNA(Sec) <=> AMP + Diphosphate + L-Seryl-tRNA(Sec) (R08218, EC 6.1.1.11). Catalysed by seryl-tRNA synthetase: Desaci_0010.
  L-Seryl-tRNA(Sec) => L-Selenocysteinyl-tRNA(Sec). L-Seryl-tRNA(Sec) + Selenophosphoric acid <=> L-Selenocysteinyl-tRNA(Sec) + Orthophosphate (R08219, EC 2.9.1.1). Catalysed by L-seryl-tRNA(Ser) seleniumtransferase: Desaci_3792.

Other genes on the map
  Desaci_0096: tRNA-Ala [K14218]
  Desaci_0121: tRNA-Ala [K14218]
  Desaci_0164: tRNA-Ala [K14218]
  Desaci_3185: tRNA-Ala [K14218]
  Desaci_0013: tRNA-Arg [K14219]
  Desaci_3110: tRNA-Arg [K14219]
  Desaci_0012: tRNA-Arg [K14219]
  Desaci_0111: tRNA-Arg [K14219]
  Desaci_4355: tRNA-Arg [K14219]
  Desaci_0115: tRNA-Asn [K14220]
  Desaci_3969: tRNA-Asn [K14220]
  Desaci_2820: tRNA-Asn [K14220]
  Desaci_0105: tRNA-Asp [K14221]
  Desaci_0127: tRNA-Asp [K14221]
  Desaci_2824: tRNA-Asp [K14221]
  Desaci_0130: tRNA-Cys [K14222]
  Desaci_2818: tRNA-Cys [K14222]
  Desaci_0108: tRNA-Gln [K14223]
  Desaci_2754: tRNA-Gln [K14223]
  Desaci_4683: tRNA-Glu [K14224]
  Desaci_0103: tRNA-Glu [K14224]
  Desaci_0110: tRNA-Gly [K14225]
  Desaci_0129: tRNA-Gly [K14225]
  Desaci_2819: tRNA-Gly [K14225]
  Desaci_0117: tRNA-Gly [K14225]
  Desaci_4679: tRNA-Gly [K14225]
  Desaci_4354: tRNA-His [K14226]
  Desaci_0095: tRNA-Ile [K14227]
  Desaci_0120: tRNA-Ile [K14227]
  Desaci_4348: tRNA-Leu [K14228]
  Desaci_0113: tRNA-Leu [K14228]
  Desaci_0131: tRNA-Leu [K14228]
  Desaci_2817: tRNA-Leu [K14228]
  Desaci_2036: tRNA-Leu [K14228]
  Desaci_1773: tRNA-Leu [K14228]
  Desaci_0109: tRNA-Lys [K14229]
  Desaci_2753: tRNA-Lys [K14229]
  Desaci_4685: tRNA-Lys [K14229]
  Desaci_2940: tRNA-Lys [K14229]
  Desaci_3968: tRNA-Met [K14230]
  Desaci_0116: tRNA-Met [K14230]
  Desaci_0107: tRNA-Met [K14230]
  Desaci_0128: tRNA-Phe [K14231]
  Desaci_4682: tRNA-Phe [K14231]
  Desaci_4356: tRNA-Pro [K14232]
  Desaci_2978: tRNA-Pro [K14232]
  Desaci_1834: tRNA-Pro [K14232]
  Desaci_0015: tRNA-Ser [K14233]
  Desaci_0011: tRNA-Ser [K14233]
  Desaci_2823: tRNA-Ser [K14233]
  Desaci_0018: tRNA-Ser [K14233]
  Desaci_0114: tRNA-Ser [K14233]
  Desaci_2821: tRNA-Ser [K14233]
  Desaci_3052: tRNA-Thr [K14234]
  Desaci_0474: tRNA-Thr [K14234]
  Desaci_2822: tRNA-Thr [K14234]
  Desaci_0112: tRNA-Thr [K14234]
  Desaci_0580: tRNA-OTHER [K14234]
  Desaci_0546: tRNA-Thr [K14234]
  Desaci_3024: tRNA-Trp [K14235]
  Desaci_0106: tRNA-Tyr [K14236]
  Desaci_2755: tRNA-Tyr [K14236]
  Desaci_0132: tRNA-Val [K14237]
  Desaci_0104: tRNA-Val [K14237]
  Desaci_3873: tRNA-Val [K14237]
  Desaci_0126: tRNA-Val [K14237]
